Repression of WNT target genes

Organism: Drosophila melanogaster
Source: Reactome R-DME-4641265

Inferred computationally, by protein orthology, from the curated human pathway; names of forms and residue numbers follow that pathway's proteins.

References, PMID: 11266540, 15121853, 20925119, 8955148, 22305159, 10831834

Part of: Degradation of beta-catenin by the destruction complex

Steps, following the curated links (steps without a link are placed after those that make their inputs):

Step 1. TLE oligomerizes
Equation: 4 gro(1-770) -> TLE tetramer
Takes place in: nucleoplasm
Where:
  TLE tetramer = any of TLE1 tetramer, TLE2 tetramer, TLE3 tetramer, TLE4 tetramer
  TLE1 tetramer = complex of 4 gro(1-770)
  TLE2 tetramer = complex of 4 gro(1-743)
  TLE3 tetramer = complex of 4 gro(1-772)
  TLE4 tetramer = complex of 4 gro(1-773)
References, PMID: 11266540, 15121853, 11934263, 8955148, 15768032, 9819412, 10485845, 10831834, 9751710, 19460168
Followed by: step 2

Step 2. TLE tetramers bind TCF/LEF at WNT promoters
Equation: TLE tetramer + 'canonical' WNT target genes:TCF/LEF -> 'canonical' WNT target gene:TCF/LEF:TLE tetramer
Takes place in: nucleoplasm
Where:
  'canonical' WNT target genes:TCF/LEF = complex of pan(1-619), Ghost homologue of 'canonical' WNT target genes
  'canonical' WNT target gene:TCF/LEF:TLE tetramer = complex of TLE tetramer, 'canonical' WNT target genes:TCF/LEF
References, PMID: 11266540, 15121853, 8955148, 15768032, 10485845, 9819412, 10831834, 9751710, 19460168

Step 3. TCF7L2/TCF7L1 bind CTBP1 to repress WNT target genes
Equation: pan(1-619) + CTBPs -> TCF7L2/TCF7L1:CTBPs
Takes place in: nucleoplasm
Where:
  CTBPs = any of CTBP1, CTBP2
  TCF7L2/TCF7L1:CTBPs = complex of pan(1-619), CTBPs
References, PMID: 10375506, 16547505, 15525529, 12711682, 10919662, 18621708

Participating genes (3): CtBP, gro, pan